# Cell cycle organisation > cell cycle control > regulation > MuvB/DREAM regulatory complexes > E2F-DP dimer > component E2F

Organism: Malus domestica
Source: MapMan bin assignment (PLAZA 5.0)

Genes assigned to this bin (5):
MD12G1037100 MD03G1152700 MD08G1013800 MD11G1172700 MD14G1036100

Identifier: 13.1.2.1.4.1
Parent bin: Cell cycle organisation > cell cycle control > regulation > MuvB/DREAM regulatory complexes > E2F-DP dimer
